# Starch and sucrose metabolism - Streptomyces camelliae
KEGG pathway scaj00500
Organism: Streptomyces camelliae (Prokaryotes > Bacteria > Actinomycetota > Streptomyces)
Projected from a reference pathway through KEGG orthologs, so not all of it need apply to this organism.
Class: Metabolism > Carbohydrate metabolism

Trehalose biosynthesis, D-glucose-1P => trehalose (module M00565, partly present):
1) D-Glucose 1-phosphate => ADP-glucose. ATP + D-Glucose 1-phosphate <=> Diphosphate + ADP-glucose (R00948, EC 2.7.7.27). Catalysed by glucose-1-phosphate adenylyltransferase: glgC (O1G22_06190).
2) ADP-glucose => Amylose. Reaction R02421. No gene is listed for this step.
3) Amylose <=> Starch (R02110, EC 2.4.1.18). Catalysed by 1,4-alpha-glucan branching enzyme: glgB (O1G22_13520), glgB (O1G22_38105).
4) Starch => Maltodextrin. Starch + n H2O <=> (n+1) Maltodextrin (R11261, EC 3.2.1.68). Catalysed by isoamylase: glgX (O1G22_09810), glgX (O1G22_13415), glgX (O1G22_38135).
5) Maltodextrin <=> 1-alpha-D-[(1->4)-alpha-D-Glucosyl](n-1)-alpha-D-glucopyranoside (R01824, EC 5.4.99.15). Catalysed by (1->4)-alpha-D-glucan 1-alpha-D-glucosylmutase: treY (O1G22_09820).
6) 1-alpha-D-[(1->4)-alpha-D-Glucosyl](n-1)-alpha-D-glucopyranoside => alpha,alpha-Trehalose. 1-alpha-D-[(1->4)-alpha-D-Glucosyl](n-1)-alpha-D-glucopyranoside + H2O <=> alpha,alpha-Trehalose + Maltodextrin (R11256, EC 3.2.1.141). Catalysed by maltooligosyltrehalose trehalohydrolase: treZ (O1G22_09850).

Glycogen degradation, glycogen => glucose-6P (module M00855, partly present):
1) Starch => D-Glucose 1-phosphate. Starch + Orthophosphate <=> Amylose + D-Glucose 1-phosphate (R02111, EC 2.4.1.1). Catalysed by glycogen phosphorylase: O1G22_13500; 4-alpha-glucanotransferase: malQ (O1G22_27675).
2) D-Glucose 1-phosphate <=> D-Glucose 6-phosphate (R08639, EC 5.4.2.2). Catalysed by phosphoglucomutase: pgm (O1G22_38605).

Further reactions:
  D-Glucose 1-phosphate => UDP-glucose. UTP + D-Glucose 1-phosphate <=> Diphosphate + UDP-glucose (R00289, EC 2.7.7.9). Catalysed by UTP--glucose-1-phosphate uridylyltransferase: galU (O1G22_12270), galU (O1G22_24490), galU (O1G22_35280).
  D-Glucose 1-phosphate => CDP-glucose. CTP + D-Glucose 1-phosphate <=> Diphosphate + CDP-glucose (R00956, EC 2.7.7.33). Catalysed by glucose-1-phosphate cytidylyltransferase: O1G22_01410.
  D-Glucose => D-Glucose 6-phosphate. ATP + D-Glucose <=> ADP + D-Glucose 6-phosphate (R00299, EC 2.7.1.2). Catalysed by glucokinase: O1G22_08790, O1G22_23115, O1G22_30580, O1G22_36800.
  alpha,alpha-Trehalose => D-Glucose + beta-D-Glucose 1-phosphate. alpha,alpha-Trehalose + Orthophosphate <=> D-Glucose + beta-D-Glucose 1-phosphate (R02727, EC 2.4.1.64). Catalysed by alpha,alpha-trehalose phosphorylase: O1G22_04995.
  D-Glucose 6-phosphate <=> D-Fructose 6-phosphate (R00771, EC 5.3.1.9). Catalysed by glucose-6-phosphate isomerase: pgi (O1G22_07410), pgi (O1G22_31745).
  UDP-glucose + D-Glucose 6-phosphate => alpha,alpha'-Trehalose 6-phosphate. UDP-glucose + alpha-D-Glucose 6-phosphate <=> UDP + alpha,alpha'-Trehalose 6-phosphate (R02737, EC 2.4.1.15). Catalysed by trehalose 6-phosphate synthase: O1G22_23135.
  alpha,alpha'-Trehalose 6-phosphate => alpha,alpha-Trehalose. alpha,alpha'-Trehalose 6-phosphate + H2O <=> alpha,alpha-Trehalose + Orthophosphate (R02778, EC 3.1.3.12). Catalysed by trehalose 6-phosphate phosphatase: otsB (O1G22_23130).
  alpha,alpha-Trehalose => alpha,alpha'-Trehalose 6-phosphate. alpha,alpha-Trehalose + Protein N(pi)-phospho-L-histidine <=> alpha,alpha'-Trehalose 6-phosphate + Protein histidine (R02780, EC 2.7.1.201). Catalysed by sugar PTS system EIIA component: O1G22_34835.
  D-Glucose 1-phosphate + ADP-glucose => alpha-Maltose 1-phosphate. ADP-glucose + D-Glucose 1-phosphate <=> ADP + alpha-Maltose 1-phosphate (R11530, EC 2.4.1.342). Catalysed by alpha-maltose-1-phosphate synthase: glgA (O1G22_06195).
  alpha-Maltose 1-phosphate => Amylose. alpha-Maltose 1-phosphate + Amylose(n) <=> Orthophosphate + Amylose(n+2) (R09994, EC 2.4.99.16). Catalysed by starch synthase (maltosyl-transferring): O1G22_13505, O1G22_38120.
  Cellulose => Cellobiose. Cellulose + H2O <=> Cellulose + Cellobiose (R02886, EC 3.2.1.91). Catalysed by cellulose 1,4-beta-cellobiosidase: O1G22_07925.
  Cellobiose => D-Glucose. Cellobiose + H2O <=> 2 D-Glucose (R00306, EC 3.2.1.21). Catalysed by beta-glucosidase: O1G22_00320, O1G22_01290, O1G22_12130, O1G22_29030; beta-glucosidase: O1G22_01330, O1G22_26705, O1G22_28410.
  6-Phospho-beta-D-glucosyl-(1,4)-D-glucose => D-Glucose 6-phosphate + D-Glucose. 6-Phospho-beta-D-glucosyl-(1,4)-D-glucose + H2O <=> D-Glucose + D-Glucose 6-phosphate (R00839, EC 3.2.1.86). Catalysed by 6-phospho-beta-glucosidase: O1G22_07325, O1G22_27610.
  Cellulose => Cellodextrin. Cellulose + H2O <=> Cellulose + Cellodextrin (R11307, EC 3.2.1.4). Catalysed by endoglucanase: O1G22_00275, O1G22_01110, O1G22_01115, O1G22_07930, O1G22_23430, O1G22_26515.
  Cellodextrin => Cellobiose + D-Glucose. Cellodextrin + (n-2) H2O <=> (n-2) D-Glucose + Cellobiose (R02887, EC 3.2.1.21). Catalysed by beta-glucosidase: O1G22_00320, O1G22_01290, O1G22_12130, O1G22_29030; beta-glucosidase: O1G22_01330, O1G22_26705, O1G22_28410.
  Cellodextrin <=> Cellobiose (R11308, EC 3.2.1.4, 3.2.1.91). Catalysed by endoglucanase: O1G22_00275, O1G22_01110, O1G22_01115, O1G22_07930, O1G22_23430, O1G22_26515; cellulose 1,4-beta-cellobiosidase: O1G22_07925.
  Starch <=> Dextrin + Maltose (R02112, EC 3.2.1.1). Catalysed by alpha-amylase: O1G22_29925; maltose alpha-D-glucosyltransferase / alpha-amylase: treS (O1G22_13510), treS (O1G22_38115).
  Maltose => D-Glucose. Maltose + H2O <=> 2 D-Glucose (R00028, EC 3.2.1.20). Catalysed by alpha-glucosidase: O1G22_03595, O1G22_20370, O1G22_24095, O1G22_29920, O1G22_31770, O1G22_34815.
  Maltose <=> alpha,alpha-Trehalose (R01557, EC 5.4.99.16). Catalysed by maltose alpha-D-glucosyltransferase / alpha-amylase: treS.
  Maltose => Maltose 6'-phosphate. Protein N(pi)-phospho-L-histidine + Maltose <=> Protein histidine + Maltose 6'-phosphate (R04111, EC 2.7.1.208). Catalysed by sugar PTS system EIIA component: O1G22_34835.
  Maltose => D-Glucose + Amylose. Amylose + n D-Glucose <=> n Maltose (R05196, EC 2.4.1.25). Catalysed by 4-alpha-glucanotransferase: malQ.
  Maltose => alpha-Maltose 1-phosphate. ATP + Maltose <=> ADP + alpha-Maltose 1-phosphate (R09945, EC 2.7.1.175). Catalysed by maltokinase: O1G22_13515, O1G22_38110.
  Maltodextrin => Maltose. Maltodextrin + H2O <=> Maltose (R11262, EC 3.2.1.1). Catalysed by alpha-amylase: O1G22_29925; maltose alpha-D-glucosyltransferase / alpha-amylase: treS.
  Sucrose => D-Glucose + D-Fructose. Sucrose + H2O <=> D-Fructose + D-Glucose (R00801, EC 3.2.1.20, 3.2.1.26). Catalysed by alpha-glucosidase: O1G22_03595, O1G22_20370, O1G22_24095, O1G22_29920, O1G22_31770, O1G22_34815; beta-fructofuranosidase: O1G22_38300.
  D-Fructose => D-Fructose 6-phosphate. ATP + D-Fructose <=> ADP + D-Fructose 6-phosphate (R00760, EC 2.7.1.4). Catalysed by fructokinase: O1G22_09040, O1G22_31670.
  Sucrose 6-phosphate => D-Fructose + D-Glucose 6-phosphate. Sucrose 6-phosphate + H2O <=> D-Fructose + D-Glucose 6-phosphate (R03921, EC 3.2.1.26). Catalysed by beta-fructofuranosidase: O1G22_38300.
  Levan => Levanbiose. Levan + H2O <=> Levan + Levanbiose (R10784, EC 3.2.1.64). Catalysed by levanbiose-producing levanase: O1G22_38320.
  beta-D-Glucoside => D-Glucose. beta-D-Glucoside + H2O <=> D-Glucose + ROH (R03527, EC 3.2.1.21). Catalysed by beta-glucosidase: O1G22_00320, O1G22_01290, O1G22_12130, O1G22_29030; beta-glucosidase: O1G22_01330, O1G22_26705, O1G22_28410.

Compounds on the reference map, across all species:
UDP-glucose; D-Glucose; D-Fructose 6-phosphate; Sucrose; D-Glucose 6-phosphate; D-Fructose; D-Glucose 1-phosphate; Cellobiose; Maltose; Isomaltose; Starch; Dextran; GDP-glucose; ADP-glucose; CDP-glucose; beta-D-Glucose 1-phosphate; alpha,alpha'-Trehalose 6-phosphate; Amylose; Dextrin; Cellulose; beta-D-Glucoside; 1,3-beta-D-Glucan; Cyclomaltodextrin; alpha,alpha-Trehalose; alpha-D-Glucose 1,6-bisphosphate; Levanbiose; Cellodextrin; Maltodextrin; Sucrose 6'-phosphate; Maltose 6'-phosphate; (2,1-beta-D-Fructosyl)n; 6-Phospho-beta-D-glucosyl-(1,4)-D-glucose; 3-Ketosucrose; Levan; 1-alpha-D-[(1->4)-alpha-D-Glucosyl](n-1)-alpha-D-glucopyranoside; Sucrose 6-phosphate; alpha-Maltose 1-phosphate

Related pathways:
  Glycolysis / Gluconeogenesis; Mycolic acid biosynthesis; Amino sugar and nucleotide sugar metabolism
